EMBL GEMs Desulfotignum balticum DSM 7044: genome-scale metabolic model of Desulfotignum balticum DSM 7044
Built automatically with CarveMe from the RefSeq genome (Machado et al. 2018, PMID 30192979).

The model has 1546 reactions, 1147 metabolites and 864 genes. Metabolites by compartment: cytosol 831, periplasm 181, extracellular space 135.
The model file names no subsystems; reactions are grouped by the subsystem or pathway that their identifiers have in BiGG, VMH, KEGG or MetaCyc, so a group may be only a fragment of its pathway.

Subsystems (reactions, genes):
- Exchange and demand reactions: 138, 0
- Cofactor and Prosthetic Group Biosynthesis: 121, 103
- Glycerophospholipid metabolism: 110, 16
- Transport, Inner Membrane: 103, 67
- Cell Envelope Biosynthesis: 93, 50
- Nucleotide Salvage Pathway: 80, 39
- Alternate Carbon Metabolism: 67, 59
- Transport, Outer Membrane Porin: 67, 3
- Lipopolysaccharide Biosynthesis / Recycling: 53, 22
- Transport: 51, 59
- Membrane Lipid Metabolism: 49, 31
- Inorganic Ion Transport and Metabolism: 37, 26
- Murein Recycling: 32, 18
- Arginine and proline metabolism: 28, 29
- Transport, extracellular: 24, 29
- Purine and Pyrimidine Biosynthesis: 23, 22
- Aromatic Compound degradation: 22, 40
- Reactions with no subsystem: 22, 19
- Tyrosine, Tryptophan, and Phenylalanine Metabolism: 21, 29
- Glycolysis / Gluconeogenesis: 21, 31
- Methionine Metabolism: 18, 14
- Valine, leucine, and isoleucine metabolism: 17, 17
- Transport, Outer Membrane: 15, 11
- Histidine metabolism: 15, 17
- Amino acids and related molecules: 14, 8
- Oxidative Phosphorylation: 14, 11
- Folate Metabolism: 14, 16
- Vitamins and Cofactor Biosynthesis: 12, 12
- Threonine and Lysine Metabolism: 12, 12
- Cysteine Metabolism: 11, 15
- Energy Metabolism: 11, 26
- Murein Biosynthesis: 11, 6
- Amino Acid Metabolism: 10, 8
- Citric Acid Cycle: 10, 15
- Membrane Metabolism: 10, 3
- Alanine and Aspartate Metabolism: 8, 12
- Nitrogen metabolism: 7, 4
- Glycine and Serine Metabolism: 7, 9
- Lipids: 6, 4
- Fatty acid activation: 6, 4
- Pentose phosphate pathway: 6, 4
- Nucleotides and nucleic acids: 5, 1
- Pyruvate metabolism: 5, 7
- Carbohydrates and related molecules: 5, 2
- Lysine metabolism: 5, 5
- Central Metabolism: 5, 11
- Glutamate metabolism: 5, 6
- TCA cycle: 4, 6
- Methylglyoxal Metabolism: 4, 4
- Wood Ljungadhl Pathway: 4, 13
- Valine, leucine and isoleucine degradation: 4, 5
- Sulfur metabolism: 4, 3
- Glyoxylate and dicarboxylate metabolism: 4, 5
- Anaplerotic Reactions: 4, 4
- Glycolysis: 3, 1
- Fatty Acid Degradation: 3, 6
- Lysine biosynthesis: 3, 2
- Nucleotide Metabolism: 3, 3
- Folate biosynthesis: 3, 1
- Fructose and mannose metabolism: 3, 1
- Glycine, serine, alanine, and threonine metabolism: 3, 3
- PHAs Metabolism: 2, 1
- Propanoate metabolism: 2, 9
- Nucleotides: 2, 3
- Thiamine metabolism: 2, 0
- Tryptophan metabolism: 2, 4
- Purine metabolism: 2, 0
- Butanoate metabolism: 2, 1
- Other Amino Acid Metabolism: 2, 2
- Pyrimidine metabolism: 2, 2
- Pyrimidine catabolism: 2, 2
- Riboflavin metabolism: 2, 1
- Polyprenyl Metabolism: 2, 1
- Glycine, serine and threonine metabolism: 2, 6
- Glyoxylate Metabolism: 2, 1
- Sugar Metabolism: 2, 2
- NAD Metabolism: 2, 2
- Biomass and maintenance functions: 2, 4
- 1 2 Propanediol Catabolism: 1, 0
- Aromatic Compounds Degradation, B Ketoadipate pathway: 1, 2
- Benzoate degradation: 1, 2
- Urea cycle and metabolism of amino groups: 1, 0
- Aminosugars metabolism: 1, 0
- Carbohydrate Metabolism: 1, 0
- Stickland Reaction: 1, 1
- Glycerolipid metabolism: 1, 2
- Starch metabolism: 1, 1
- ATP-driven transport: 1, 3
- Alternate Carbon and Nitrogen source, Amines and Polyamines Metabolism: 1, 0
- Other function: 1, 1
- Fatty Acid Metabolism: 1, 0
- Methane metabolism: 1, 2
- Phosphate and sulfur: 1, 0
- Iron uptake and metabolism: 1, 0
- Membrane bioenergetics: 1, 1
- One carbon pool by folate: 1, 2
- Glycogen Metabolism: 1, 1
- Calvin cycle/Pentose phosphate pathway: 1, 1
- Nitrite metabolism: 1, 1
- Tyrosine metabolism: 1, 1
- Channel-type facilitator: 1, 6
- Anaplerotic Pathway: 1, 3
- Respiratory chain: 1, 1
- Starch and sucrose metabolism: 1, 2
- Photosynthesis: 1, 1
- Inositol phosphate metabolism: 1, 0
- Nicotinate and nicotinamide metabolism: 1, 1
- Other: 1, 0
- Nitrate Reduction Pathway: 1, 0
- Aromatic Acid Breakdown: 1, 0
- Redox Metabolism: 1, 1
- Secondary transporters: 1, 1
- Oxidoreduction of electron transfer metabolites: 1, 0
- SUCC transport: 1, 1
- Aminosugar metabolism: 1, 1

Biomass reaction Biomass reaction: 0.000215957 10-Formyltetrahydrofolate + 0.497466 L-Alanine + 0.000215957 S-Adenosyl-L-methionine + 0.286451 L-Arginine + 0.233442 L-Asparagine + 0.233442 L-Aspartate + 52.4155 ATP + 0.00504062 Calcium + 0.00504062 Chloride + 0.000557809 Coenzyme A + 9.68419e-05 Co2+ + 0.129292 CTP + 0.000686609 Cu2+ + 0.0886878 L-Cysteine + 0.0253397 DATP + 0.0261638 DCTP + 0.0261638 DGTP + 0.0253397 DTTP + 0.000215957 Flavin adenine dinucleotide oxidized + 0.00650293 Fe2+ + 0.00756142 Fe3+ + 0.254849 L-Glutamine + 0.254849 L-Glutamate + 0.59329 Glycine + 0.208303 GTP + 47.0666 H2O + 0.0917461 L-Histidine + 0.281354 L-Isoleucine + 0.189029 Potassium + 0.436303 L-Leucine + 0.332324 L-Lysine + 0.148832 L-Methionine + 0.00840103 Magnesium + 0.000215957 5,10-Methylenetetrahydrofolate + 0.000669178 Mn2+ + 9.68419e-05 Menaquinol 8 + 0.00177318 Nicotinamide adenine dinucleotide + 0.000432883 Nicotinamide adenine dinucleotide phosphate + 0.179414 L-Phenylalanine + 0.214074 L-Proline + 0.000215957 Pyridoxal 5'-phosphate + 0.000215957 Riboflavin + 0.208977 L-Serine + 0.004201 Sulfate + 0.000215957 5,6,7,8-Tetrahydrofolate + 0.000215957 Thiamine diphosphate + 0.245675 L-Threonine + 0.0550478 L-Tryptophan + 0.133541 L-Tyrosine + 0.0968419 Undecaprenyl-diphospho-N-acetylmuramoyl-(N-acetylglucosamine)-L-ala-D-glu-meso-2,6-diaminopimeloyl-D-ala-D-ala + 0.139553 UTP + 0.409798 L-Valine + 0.000330231 Zinc => 52.2462 ADP + 52.2462 H+ + 52.242 Phosphate + 0.749462 Diphosphate